A KEGG organism pathway
Organism: Aeromicrobium chenweiae (Prokaryotes > Bacteria > Actinomycetota > Aeromicrobium)
Projected from a reference pathway through KEGG orthologs, so not all of it need apply to this organism.

## Reaction sequence 1
Step 1: L-Glutamate => L-Glutamyl 5-phosphate. ATP + L-Glutamate <=> ADP + L-Glutamyl 5-phosphate (R00239, EC 2.7.2.11). Catalysed by glutamate 5-kinase: C3E78_05660.
Step 2: L-Glutamyl 5-phosphate => L-Glutamate 5-semialdehyde. L-Glutamate 5-semialdehyde + Orthophosphate + NADP+ <=> L-Glutamyl 5-phosphate + NADPH + H+ (R03313, EC 1.2.1.41). Catalysed by glutamate-5-semialdehyde dehydrogenase: C3E78_05665.
Step 3: L-Glutamate 5-semialdehyde <=> (S)-1-Pyrroline-5-carboxylate. L-Glutamate 5-semialdehyde <=> (S)-1-Pyrroline-5-carboxylate + H2O (R03314). Non-enzymatic.
Step 4: (S)-1-Pyrroline-5-carboxylate <=> L-Proline. L-Proline + NADP+ <=> (S)-1-Pyrroline-5-carboxylate + NADPH + H+ (R01251, EC 1.5.1.2). Catalysed by pyrroline-5-carboxylate reductase: C3E78_15830.

## Reaction sequence 2
Step 1: L-Proline => (S)-1-Pyrroline-5-carboxylate. L-Proline + Quinone <=> (S)-1-Pyrroline-5-carboxylate + Hydroquinone (R01253, EC 1.5.5.2). Catalysed by RHH-type transcriptional regulator, proline utilization regulon repressor / proline dehydrogenase / delta 1-pyrroline-5-carboxylate dehydrogenase: C3E78_07590.
Step 2: (S)-1-Pyrroline-5-carboxylate <=> L-Glutamate 5-semialdehyde. L-Glutamate 5-semialdehyde <=> (S)-1-Pyrroline-5-carboxylate + H2O (R03314). Non-enzymatic.
Step 3: L-Glutamate 5-semialdehyde => L-Glutamate. L-Glutamate 5-semialdehyde + NADP+ + H2O <=> L-Glutamate + NADPH + H+ (R13148, EC 1.2.1.88). Catalysed by RHH-type transcriptional regulator, proline utilization regulon repressor / proline dehydrogenase / delta 1-pyrroline-5-carboxylate dehydrogenase: C3E78_07590.

## Reaction sequence 3
Step 1: L-Ornithine <=> L-Glutamate 5-semialdehyde. L-Ornithine + 2-Oxoglutarate <=> L-Glutamate 5-semialdehyde + L-Glutamate (R00667, EC 2.6.1.13). Catalysed by ornithine--oxo-acid transaminase: rocD (C3E78_09725).
Step 2: L-Glutamate 5-semialdehyde <=> (S)-1-Pyrroline-5-carboxylate. L-Glutamate 5-semialdehyde <=> (S)-1-Pyrroline-5-carboxylate + H2O (R03314). Non-enzymatic.
Step 3: (S)-1-Pyrroline-5-carboxylate <=> L-Proline. L-Proline + NAD+ <=> (S)-1-Pyrroline-5-carboxylate + NADH + H+ (R01248, EC 1.5.1.2). Catalysed by pyrroline-5-carboxylate reductase: C3E78_15830. Alternatively: Reaction R01251 (C3E78_15830), as in step 4 of reaction sequence 1.
Step 4: L-Proline => (S)-1-Pyrroline-5-carboxylate. Reaction R01253 (C3E78_07590), as in step 1 of reaction sequence 2.

## Further reactions
- N4-Acetylaminobutanal => 4-Acetamidobutanoate. N4-Acetylaminobutanal + NAD+ + H2O <=> 4-Acetamidobutanoate + NADH + H+ (R05050, EC 1.2.1.3). Catalysed by aldehyde dehydrogenase (NAD+): C3E78_02860.
- L-Arginine => L-Ornithine. L-Arginine + 2 H2O <=> L-Ornithine + CO2 + 2 Ammonia (R13308, EC 3.5.3.27). Catalysed by arginine dihydrolase: C3E78_14780.
- 4-Guanidinobutanamide => 4-Guanidinobutanoate. 4-Guanidinobutanamide + H2O <=> 4-Guanidinobutanoate + Ammonia (R03180, EC 3.5.1.4). Catalysed by amidase: C3E78_03745, C3E78_03780, C3E78_06210, C3E78_16985.
- N-Carbamoylputrescine => Putrescine. N-Carbamoylputrescine + H2O <=> Putrescine + CO2 + Ammonia (R01152, EC 3.5.1.53). Catalysed by N-carbamoylputrescine amidase: C3E78_08810.
- Putrescine => 4-Aminobutyraldehyde. Putrescine + Oxygen + H2O <=> 4-Aminobutyraldehyde + Ammonia + Hydrogen peroxide (R01151, EC 1.4.3.10). Catalysed by putrescine oxidase: C3E78_04525.
- 4-Aminobutyraldehyde => 4-Aminobutanoate. 4-Aminobutyraldehyde + NADP+ + H2O <=> 4-Aminobutanoate + NADPH + H+ (R01986, EC 1.2.1.3). Catalysed by aldehyde dehydrogenase (NAD+): C3E78_02860.
- 4-Aminobutyraldehyde => 4-Aminobutanoate. 4-Aminobutyraldehyde + NAD+ + H2O <=> 4-Aminobutanoate + NADH + H+ (R02549, EC 1.2.1.3). Catalysed by aldehyde dehydrogenase (NAD+): C3E78_02860.
- L-Glutamate 5-semialdehyde => L-Glutamate. L-Glutamate 5-semialdehyde + NAD+ + H2O <=> L-Glutamate + NADH + H+ (R00245, EC 1.2.1.88). Catalysed by RHH-type transcriptional regulator, proline utilization regulon repressor / proline dehydrogenase / delta 1-pyrroline-5-carboxylate dehydrogenase: C3E78_07590.
- (S)-1-Pyrroline-5-carboxylate => L-Glutamate. (S)-1-Pyrroline-5-carboxylate + NAD+ + 2 H2O <=> L-Glutamate + NADH + H+ (R00707, EC 1.2.1.88). Catalysed by RHH-type transcriptional regulator, proline utilization regulon repressor / proline dehydrogenase / delta 1-pyrroline-5-carboxylate dehydrogenase: C3E78_07590.
- L-1-Pyrroline-3-hydroxy-5-carboxylate => Hydroxyproline. Hydroxyproline + NAD+ <=> L-1-Pyrroline-3-hydroxy-5-carboxylate + NADH + H+ (R03291, EC 1.5.1.2). Catalysed by pyrroline-5-carboxylate reductase: C3E78_15830.
- L-1-Pyrroline-3-hydroxy-5-carboxylate => Hydroxyproline. Hydroxyproline + NADP+ <=> L-1-Pyrroline-3-hydroxy-5-carboxylate + NADPH + H+ (R03293, EC 1.5.1.2). Catalysed by pyrroline-5-carboxylate reductase: C3E78_15830.
- L-4-Hydroxyglutamate semialdehyde => L-erythro-4-Hydroxyglutamate. L-erythro-4-Hydroxyglutamate + NADH + H+ <=> L-4-Hydroxyglutamate semialdehyde + NAD+ + H2O (R05051, EC 1.2.1.88). Catalysed by RHH-type transcriptional regulator, proline utilization regulon repressor / proline dehydrogenase / delta 1-pyrroline-5-carboxylate dehydrogenase: C3E78_07590.
- L-1-Pyrroline-3-hydroxy-5-carboxylate => L-erythro-4-Hydroxyglutamate. L-1-Pyrroline-3-hydroxy-5-carboxylate + NAD+ + 2 H2O <=> L-erythro-4-Hydroxyglutamate + NADH + H+ (R04444, EC 1.2.1.88). Catalysed by RHH-type transcriptional regulator, proline utilization regulon repressor / proline dehydrogenase / delta 1-pyrroline-5-carboxylate dehydrogenase: C3E78_07590.
- L-1-Pyrroline-3-hydroxy-5-carboxylate => L-erythro-4-Hydroxyglutamate. L-1-Pyrroline-3-hydroxy-5-carboxylate + NADP+ + 2 H2O <=> L-erythro-4-Hydroxyglutamate + NADPH + H+ (R04445, EC 1.2.1.88). Catalysed by RHH-type transcriptional regulator, proline utilization regulon repressor / proline dehydrogenase / delta 1-pyrroline-5-carboxylate dehydrogenase: C3E78_07590.

The pathway described above: Arginine and proline metabolism - Aeromicrobium chenweiae
KEGG pathway aez00330
Class: Metabolism > Amino acid metabolism

## Modules complete in this genome
- Proline biosynthesis, glutamate => proline (M00015)
- Proline degradation, proline => glutamate (M00970)
